A KEGG organism pathway
Organism: Candidatus Planktophila vernalis (Prokaryotes > Bacteria > Actinomycetota > Planktophila)
Projected from a reference pathway through KEGG orthologs, so not all of it need apply to this organism.

## Genes
* A7sIIA15_05860: DNA helicase II / ATP-dependent DNA helicase PcrA [K03657; EC 5.6.2.4]
* A7sIIA15_05920: DNA helicase II / ATP-dependent DNA helicase PcrA [K03657; EC 5.6.2.4]
* A7sIIA15_05935: DNA helicase II / ATP-dependent DNA helicase PcrA [K03657; EC 5.6.2.4]
* A7sIIA15_05995: exodeoxyribonuclease VII large subunit [K03601; EC 3.1.11.6]
* A7sIIA15_06000: exodeoxyribonuclease VII small subunit [K03602; EC 3.1.11.6]
* A7sIIA15_03790: single-strand DNA-binding protein [K03111]
* A7sIIA15_06895: single-strand DNA-binding protein [K03111]
* A7sIIA15_04175: DNA polymerase III subunit alpha [K02337; EC 2.7.7.7]
* A7sIIA15_00010: DNA polymerase III subunit beta [K02338; EC 2.7.7.7]
* A7sIIA15_00275: DNA polymerase III subunit gamma/tau [K02343; EC 2.7.7.7]
* A7sIIA15_02340: DNA polymerase III subunit delta [K02340; EC 2.7.7.7]
* A7sIIA15_06740: DNA polymerase III subunit delta' [K02341; EC 2.7.7.7]
* A7sIIA15_03210: DNA polymerase III subunit epsilon [K02342; EC 2.7.7.7]
* A7sIIA15_02295: DNA ligase (NAD+) [K01972; EC 6.5.1.2]

This pathway is Mismatch repair - Candidatus Planktophila vernalis.
KEGG pathway pvn03430
Class: Genetic Information Processing > Replication and repair
